Lipoprotein biosynthesis (signal peptide cleavage) in Helicobacter typhlonius

Class: Protein modification. Proteins placed by automatic annotation (unreviewed entries).

Other members. Genes: lspA (LS75_004865, A0A099UBT8)
